A KEGG organism pathway
Organism: Phosphitispora sp. TUW77 (Prokaryotes > Bacteria > Clostridia > Phosphitispora)
The steps and any description are KEGG's general ones. This genome's genes are matched to them by orthology.
Only part of this genome's gene assignments is listed here.

## Reaction sequence 1 (genes listed for only part of it)
Step 1: 5-Phospho-alpha-D-ribose 1-diphosphate <=> 1-(5-Phospho-D-ribosyl)-ATP. 1-(5-Phospho-D-ribosyl)-ATP + Diphosphate <=> ATP + 5-Phospho-alpha-D-ribose 1-diphosphate (R01071, EC 2.4.2.17). Catalysed by ATP phosphoribosyltransferase regulatory subunit: hisZ (ABFY19_02510).
Step 2: 1-(5-Phospho-D-ribosyl)-ATP => Phosphoribosyl-AMP. 1-(5-Phospho-D-ribosyl)-ATP + H2O <=> Phosphoribosyl-AMP + Diphosphate (R04035, EC 3.6.1.31). Catalysed by phosphoribosyl-AMP cyclohydrolase / phosphoribosyl-ATP pyrophosphohydrolase: hisIE (ABFY19_02555).
Step 3: Phosphoribosyl-AMP => 5-(5-Phospho-D-ribosylaminoformimino)-1-(5-phosphoribosyl)-imidazole-4-carboxamide. Phosphoribosyl-AMP + H2O <=> 5-(5-Phospho-D-ribosylaminoformimino)-1-(5-phosphoribosyl)-imidazole-4-carboxamide (R04037, EC 3.5.4.19). Catalysed by phosphoribosyl-AMP cyclohydrolase / phosphoribosyl-ATP pyrophosphohydrolase: hisIE.
Step 4: 5-(5-Phospho-D-ribosylaminoformimino)-1-(5-phosphoribosyl)-imidazole-4-carboxamide <=> N-(5'-Phospho-D-1'-ribulosylformimino)-5-amino-1-(5''-phospho-D-ribosyl)-4-imidazolecarboxamide (R04640, EC 5.3.1.16). Catalysed by phosphoribosylformimino-5-aminoimidazole carboxamide ribotide isomerase: hisA (ABFY19_02545).
Step 5: N-(5'-Phospho-D-1'-ribulosylformimino)-5-amino-1-(5''-phospho-D-ribosyl)-4-imidazolecarboxamide => D-erythro-1-(Imidazol-4-yl)glycerol 3-phosphate. N-(5'-Phospho-D-1'-ribulosylformimino)-5-amino-1-(5''-phospho-D-ribosyl)-4-imidazolecarboxamide + L-Glutamine <=> D-erythro-1-(Imidazol-4-yl)glycerol 3-phosphate + 1-(5'-Phosphoribosyl)-5-amino-4-imidazolecarboxamide + L-Glutamate (R04558, EC 4.3.2.10). Catalysed by imidazole glycerol-phosphate synthase subunit HisF: hisF (ABFY19_02550); imidazole glycerol-phosphate synthase subunit HisH: hisH (ABFY19_02540).
Step 6: D-erythro-1-(Imidazol-4-yl)glycerol 3-phosphate => 3-(Imidazol-4-yl)-2-oxopropyl phosphate. Reaction R03457.
Step 7: 3-(Imidazol-4-yl)-2-oxopropyl phosphate <=> L-Histidinol phosphate. L-Histidinol phosphate + 2-Oxoglutarate <=> 3-(Imidazol-4-yl)-2-oxopropyl phosphate + L-Glutamate (R03243, EC 2.6.1.9). Catalysed by histidinol-phosphate aminotransferase: hisC (ABFY19_02530).
Step 8: L-Histidinol phosphate => L-Histidinol. L-Histidinol phosphate + H2O <=> L-Histidinol + Orthophosphate (R03013, EC 3.1.3.15). Catalysed by histidinol-phosphatase (PHP family): ABFY19_10355.
Step 9: L-Histidinol => L-Histidinal. L-Histidinol + NAD+ <=> L-Histidinal + NADH + H+ (R03012, EC 1.1.1.23). Catalysed by histidinol dehydrogenase: hisD (ABFY19_02525).
Step 10: L-Histidinal => L-Histidine. L-Histidinal + H2O + NAD+ <=> L-Histidine + NADH + H+ (R01163, EC 1.1.1.23). Catalysed by histidinol dehydrogenase: hisD.

The pathway described above: Histidine metabolism - Phosphitispora sp. TUW77
KEGG pathway phos00340
Class: Metabolism > Amino acid metabolism
